IMP biosynthesis via de novo pathway in Mycobacterium asiaticum

Class: Purine metabolism. Proteins placed by automatic annotation (unreviewed entries).

Sub-pathway: IMP from 5-formamido-1-(5-phospho-D-ribosyl)imidazole-4-carboxamide
Step 1 of 1: IMP cyclohydrolase (EC 3.5.4.10); phosphoribosylaminoimidazolecarboxamide formyltransferase (EC 2.1.2.3). Genes: purH (A5636_13530, A0A1A3MSI1)
  IMP + H2O = 5-formamido-1-(5-phospho-D-ribosyl)imidazole-4-carboxamide [RHEA:18445]
  (6R)-10-formyltetrahydrofolate + 5-amino-1-(5-phospho-beta-D-ribosyl)imidazole-4-carboxamide = 5-formamido-1-(5-phospho-D-ribosyl)imidazole-4-carboxamide + (6S)-5,6,7,8-tetrahydrofolate [RHEA:22192]

Sub-pathway: N(1)-(5-phospho-D-ribosyl)glycinamide from 5-phospho-alpha-D-ribose 1-diphosphate
Step 1 of 2: amidophosphoribosyltransferase (EC 2.4.2.14). Genes: purF (A5636_10015, A0A1A3MTA9)
  5-phospho-beta-D-ribosylamine + L-glutamate + diphosphate = 5-phospho-alpha-D-ribose 1-diphosphate + L-glutamine + H2O [RHEA:14905]
Step 2 of 2: phosphoribosylamine--glycine ligase (EC 6.3.4.13). Genes: purD (A5636_06950, A0A1A3MYB7)
  5-phospho-beta-D-ribosylamine + glycine + ATP = N(1)-(5-phospho-beta-D-ribosyl)glycinamide + ADP + phosphate + H(+) [RHEA:17453]

Sub-pathway: N(2)-formyl-N(1)-(5-phospho-D-ribosyl)glycinamide from N(1)-(5-phospho-D-ribosyl)glycinamide (10-formyl THF route)
Step 1 of 1: phosphoribosylglycinamide formyltransferase 1 (EC 2.1.2.2). Genes: purN (A5636_13525, A0A1A3MP81)
  N(1)-(5-phospho-beta-D-ribosyl)glycinamide + (6R)-10-formyltetrahydrofolate = N(2)-formyl-N(1)-(5-phospho-beta-D-ribosyl)glycinamide + (6S)-5,6,7,8-tetrahydrofolate + H(+) [RHEA:15053]

Sub-pathway: 5-amino-1-(5-phospho-D-ribosyl)imidazole from N(2)-formyl-N(1)-(5-phospho-D-ribosyl)glycinamide
Step 1 of 2: phosphoribosylformylglycinamidine synthase (EC 6.3.5.3). Genes: purL (A5636_10035, A0A1A3MUF7), purS (A5636_06860, A0A1A3N3D8)
  N(2)-formyl-N(1)-(5-phospho-beta-D-ribosyl)glycinamide + L-glutamine + ATP + H2O = 2-formamido-N(1)-(5-O-phospho-beta-D-ribosyl)acetamidine + L-glutamate + ADP + phosphate + H(+) [RHEA:17129]
Step 1 of 2: phosphoribosylformylglycinamidine synthase (EC 6.3.5.3); glutaminase (EC 3.5.1.2). Genes: purQ (A5636_06855, A0A1A3MZD8)
  N(2)-formyl-N(1)-(5-phospho-beta-D-ribosyl)glycinamide + L-glutamine + ATP + H2O = 2-formamido-N(1)-(5-O-phospho-beta-D-ribosyl)acetamidine + L-glutamate + ADP + phosphate + H(+) [RHEA:17129]
  L-glutamine + H2O = L-glutamate + NH4(+) [RHEA:15889]
Step 2 of 2: phosphoribosylformylglycinamidine cyclo-ligase (EC 6.3.3.1). Genes: purM (A5636_10010, A0A1A3MYC6)
  2-formamido-N(1)-(5-O-phospho-beta-D-ribosyl)acetamidine + ATP = 5-amino-1-(5-phospho-beta-D-ribosyl)imidazole + ADP + phosphate + H(+) [RHEA:23032]

Sub-pathway: 5-amino-1-(5-phospho-D-ribosyl)imidazole-4-carboxylate from 5-amino-1-(5-phospho-D-ribosyl)imidazole (N5-CAIR route)
Step 1 of 2: 5-(carboxyamino)imidazole ribonucleotide synthase (EC 6.3.4.18). Genes: purK (A5636_24870, A0A1A3N5T9)
  5-amino-1-(5-phospho-beta-D-ribosyl)imidazole + hydrogencarbonate + ATP = 5-carboxyamino-1-(5-phospho-D-ribosyl)imidazole + ADP + phosphate + 2 H(+) [RHEA:19317]
Step 2 of 2: 5-(carboxyamino)imidazole ribonucleotide mutase (EC 5.4.99.18). Genes: purE (A5636_24865, A0A1A3N5Q4)
  5-carboxyamino-1-(5-phospho-D-ribosyl)imidazole + H(+) = 5-amino-1-(5-phospho-D-ribosyl)imidazole-4-carboxylate [RHEA:13193]

Sub-pathway: 5-amino-1-(5-phospho-D-ribosyl)imidazole-4-carboxamide from 5-amino-1-(5-phospho-D-ribosyl)imidazole-4-carboxylate
Step 1 of 2: phosphoribosylaminoimidazolesuccinocarboxamide synthase (EC 6.3.2.6). Genes: purC (A5636_06910, A0A1A3MZE7)
  5-amino-1-(5-phospho-D-ribosyl)imidazole-4-carboxylate + L-aspartate + ATP = (2S)-2-[5-amino-1-(5-phospho-beta-D-ribosyl)imidazole-4-carboxamido]succinate + ADP + phosphate + 2 H(+) [RHEA:22628]
Step 2 of 2: adenylosuccinate lyase (EC 4.3.2.2). Genes: A5636_06930 (A0A1A3N0M6)
  (2S)-2-[5-amino-1-(5-phospho-beta-D-ribosyl)imidazole-4-carboxamido]succinate = 5-amino-1-(5-phospho-beta-D-ribosyl)imidazole-4-carboxamide + fumarate [RHEA:23920]
  N(6)-(1,2-dicarboxyethyl)-AMP = fumarate + AMP [RHEA:16853]

Sub-pathway: formate from 10-formyl-5,6,7,8-tetrahydrofolate
Step 1 of 1: formyltetrahydrofolate deformylase (EC 3.5.1.10). Genes: purU (A5636_19660, A0A1A3NF32)
  (6R)-10-formyltetrahydrofolate + H2O = (6S)-5,6,7,8-tetrahydrofolate + formate + H(+) [RHEA:19833]
